One subsystem of iYali4 (Yarrowia_lipolytica_W29-GEM), a genome-scale metabolic model of Yarrowia lipolytica CLIB122: 4 reactions and 3 genes.

1. 2-aminoadipate transaminase
   2-oxoadipic acid + L-glutamate <=> 2-oxoglutarate + L-2-aminoadipate  (cytoplasm)
   Genes: YALI0E08360g or YALI0E20977g or YALI0E28787g

2. phenylalanine transaminase
   2-oxoglutarate + L-phenylalanine <=> keto-phenylpyruvate + L-glutamate  (cytoplasm)
   Genes: YALI0E20977g

3. tyrosine transaminase
   3-(4-hydroxyphenyl)pyruvate + L-glutamate <=> 2-oxoglutarate + L-tyrosine  (cytoplasm)
   Genes: YALI0E20977g

4. tryptophan transaminase
   2-oxoglutarate + L-tryptophan => indole-3-pyruvate + L-glutamate  (cytoplasm)
   Genes: YALI0E20977g

Genes: YALI0E08360g, YALI0E20977g, YALI0E28787g

Subsystem: Ubiquinone and other terpenoid-quinone biosynthesis / Cysteine and methionine metabolism / Lysine biosynthesis / Tyrosine metabolism / Phenylalanine metabolism / Tryptophan metabolism / Phenylalanine, tyrosine and tryptophan biosynthesis / Biosynthesis of secondary metabolites / 2-Oxocarboxylic acid metabolism / Biosynthesis of amino acids